# Phenylalanine, tyrosine and tryptophan biosynthesis - Candidatus Kuenenia stuttgartensis
KEGG pathway kst00400
Organism: Candidatus Kuenenia stuttgartensis (Prokaryotes > Bacteria > Planctomycetota > Kuenenia)
Derived from the reference map by orthology, which does not show that the pathway is active here.
Only part of this genome's gene assignments is listed here.
Class: Metabolism > Amino acid metabolism

## Shikimate pathway, phosphoenolpyruvate + erythrose-4P => chorismate (module M00022, complete in this genome)
(1) Phosphoenolpyruvate + D-Erythrose 4-phosphate => 2-Dehydro-3-deoxy-D-arabino-heptonate 7-phosphate. Phosphoenolpyruvate + D-Erythrose 4-phosphate + H2O <=> 2-Dehydro-3-deoxy-D-arabino-heptonate 7-phosphate + Orthophosphate (R01826, EC 2.5.1.54). Catalysed by 3-deoxy-7-phosphoheptulonate synthase: aroA_1 (KSMBR1_3545).
(2) 2-Dehydro-3-deoxy-D-arabino-heptonate 7-phosphate => 3-Dehydroquinate. 2-Dehydro-3-deoxy-D-arabino-heptonate 7-phosphate <=> 3-Dehydroquinate + Orthophosphate (R03083, EC 4.2.3.4). Catalysed by 3-dehydroquinate synthase: aroB (KSMBR1_2249).
(3) 3-Dehydroquinate <=> 3-Dehydroshikimate. 3-Dehydroquinate <=> 3-Dehydroshikimate + H2O (R03084, EC 4.2.1.10). Catalysed by 3-dehydroquinate dehydratase / shikimate dehydrogenase: aroD_aroE (KSMBR1_3639).
(4) 3-Dehydroshikimate <=> Shikimate. Shikimate + NADP+ <=> 3-Dehydroshikimate + NADPH + H+ (R02413, EC 1.1.1.25). Catalysed by 3-dehydroquinate dehydratase / shikimate dehydrogenase: aroD_aroE.
(5) Shikimate => Shikimate 3-phosphate. ATP + Shikimate <=> ADP + Shikimate 3-phosphate (R02412, EC 2.7.1.71). Catalysed by shikimate kinase: aroK (KSMBR1_3640).
(6) Shikimate 3-phosphate <=> 5-O-(1-Carboxyvinyl)-3-phosphoshikimate. Phosphoenolpyruvate + Shikimate 3-phosphate <=> Orthophosphate + 5-O-(1-Carboxyvinyl)-3-phosphoshikimate (R03460, EC 2.5.1.19). Catalysed by 3-phosphoshikimate 1-carboxyvinyltransferase: aroA_2 (KSMBR1_3764).
(7) 5-O-(1-Carboxyvinyl)-3-phosphoshikimate => Chorismate. 5-O-(1-Carboxyvinyl)-3-phosphoshikimate <=> Chorismate + Orthophosphate (R01714, EC 4.2.3.5). Catalysed by chorismate synthase: aroC (KSMBR1_2784).

## Tryptophan biosynthesis, chorismate => tryptophan (module M00023, partly present)
(1) Chorismate => Anthranilate. Chorismate + Ammonia <=> Anthranilate + Pyruvate + H2O (R00985, EC 4.1.3.27). Catalysed by anthranilate synthase component I: trpE (KSMBR1_1625). Alternatively: Chorismate + L-Glutamine <=> Anthranilate + Pyruvate + L-Glutamate (R00986, EC 4.1.3.27). Catalysed by anthranilate synthase component I: trpE.
(2) Anthranilate <=> N-(5-Phospho-D-ribosyl)anthranilate. N-(5-Phospho-D-ribosyl)anthranilate + Diphosphate <=> Anthranilate + 5-Phospho-alpha-D-ribose 1-diphosphate (R01073, EC 2.4.2.18). Catalysed by anthranilate phosphoribosyltransferase: trpD (KSMBR1_1594).
(3) N-(5-Phospho-D-ribosyl)anthranilate <=> 1-(2-Carboxyphenylamino)-1-deoxy-D-ribulose 5-phosphate (R03509, EC 5.3.1.24). Catalysed by phosphoribosylanthranilate isomerase: trpF (KSMBR1_0760).
(4) 1-(2-Carboxyphenylamino)-1-deoxy-D-ribulose 5-phosphate <=> Indoleglycerol phosphate. 1-(2-Carboxyphenylamino)-1-deoxy-D-ribulose 5-phosphate <=> Indoleglycerol phosphate + CO2 + H2O (R03508, EC 4.1.1.48). Catalysed by indole-3-glycerol phosphate synthase: trpC (KSMBR1_1918).
(5) Indoleglycerol phosphate <=> L-Tryptophan. L-Serine + Indoleglycerol phosphate <=> L-Tryptophan + D-Glyceraldehyde 3-phosphate + H2O (R02722, EC 4.2.1.20). Catalysed by tryptophan synthase alpha chain: trpA (KSMBR1_2672); tryptophan synthase beta chain: trpB (KSMBR1_2671).

## Tyrosine biosynthesis, chorismate => HPP => tyrosine (module M00025, partly present)
(1) Chorismate <=> Prephenate (R01715, EC 5.4.99.5). Catalysed by chorismate mutase / prephenate dehydratase: pheA (KSMBR1_0357).
(2) Prephenate <=> 3-(4-Hydroxyphenyl)pyruvate. Prephenate + NAD+ <=> 3-(4-Hydroxyphenyl)pyruvate + CO2 + NADH + H+ (R01728, EC 1.3.1.12). Catalysed by prephenate dehydrogenase: PheA (KSMBR1_0592).
(3) 3-(4-Hydroxyphenyl)pyruvate <=> L-Tyrosine. L-Tyrosine + 2-Oxoglutarate <=> 3-(4-Hydroxyphenyl)pyruvate + L-Glutamate (R00734, EC 2.6.1.1, 2.6.1.9). Catalysed by aspartate aminotransferase: aspC_2 (KSMBR1_2380), aspC_3 (KSMBR1_2855); histidinol-phosphate aminotransferase: hisC (KSMBR1_0735); aspartate aminotransferase: aspAT_2 (KSMBR1_2029).

## Further reactions
- Prephenate => Phenylpyruvate. Prephenate <=> Phenylpyruvate + H2O + CO2 (R01373, EC 4.2.1.51). Catalysed by chorismate mutase / prephenate dehydratase: pheA.
- Phenylpyruvate <=> L-Phenylalanine. L-Phenylalanine + 2-Oxoglutarate <=> Phenylpyruvate + L-Glutamate (R00694, EC 2.6.1.1, 2.6.1.9). Catalysed by aspartate aminotransferase: aspC_2, aspC_3; histidinol-phosphate aminotransferase: hisC; aspartate aminotransferase: aspAT_2.
- L-Arogenate => L-Phenylalanine. L-Arogenate <=> L-Phenylalanine + H2O + CO2 (R00691, EC 4.2.1.51). Catalysed by chorismate mutase / prephenate dehydratase: pheA.
- Indoleglycerol phosphate <=> Indole. Indoleglycerol phosphate <=> Indole + D-Glyceraldehyde 3-phosphate (R02340, EC 4.2.1.20). Catalysed by tryptophan synthase alpha chain: trpA; tryptophan synthase beta chain: trpB.
- Indole => L-Tryptophan. L-Serine + Indole <=> L-Tryptophan + H2O (R00674, EC 4.2.1.20). Catalysed by tryptophan synthase alpha chain: trpA; tryptophan synthase beta chain: trpB.

## Modules complete in this genome
- Shikimate pathway, phosphoenolpyruvate + erythrose-4P => chorismate (M00022)
